Vesicle trafficking > post-Golgi trafficking > clathrin coated vesicle (CCV) machinery > AP-4 vacuole cargo adaptor complex > small subunit sigma (AP4S)
Medicago truncatula, MapMan bin assignment (PLAZA 5.0)

Identifier: 22.3.1.5.4
Parent bin: Vesicle trafficking > post-Golgi trafficking > clathrin coated vesicle (CCV) machinery > AP-4 vacuole cargo adaptor complex

Genes assigned to this bin (2):
- Medtr7g100010
- Medtr8g102180
